# ABC transporters - Mucilaginibacter ginkgonis
KEGG pathway mgik02010
Organism: Mucilaginibacter ginkgonis (Prokaryotes > Bacteria > Bacteroidota > Mucilaginibacter)
Derived from the reference map by orthology, which does not show that the pathway is active here.
Class: Environmental Information Processing > Membrane transport

## Interactions and regulation (reference wiring, genes placed by orthology)
  Lipopolysaccharide is linked to the complex of GO620_001710 [wzt] + GO620_001705 [wzm] (relation type not given).
  Molybdate is linked to the complex of GO620_009255 [modF] + GO620_004570 [modC] + modB + modA (relation type not given).
  Lipoprotein is linked to the complex of GO620_005815 [lolD] + GO620_009550 [lolC_E_F]/GO620_012645 [lolC_E_F] (relation type not given).
  Lipopolysaccharide is linked to the complex of lptB + GO620_004380 [lptG] + GO620_013710 [lptF] (relation type not given).
  Heme is linked to the complex of GO620_009370 [ccmB] + ccsA (relation type not given).
  Betaine/Choline/L-Proline is linked to the complex of GO620_012485 [opuA] + GO620_012480 [opuC] (relation type not given).
  Phospholipid is linked to the complex of GO620_008805 [mlaF]/GO620_013450 [mlaF] + GO620_008800 [mlaE]/GO620_013445 [mlaE] + GO620_006925 [mlaD]/GO620_008810 [mlaD] (relation type not given).

## Genes
  modA (GO620_004580): molybdate ABC transporter substrate-binding protein [K02020]
  modB (GO620_004575): molybdate ABC transporter permease subunit [K02018]
  GO620_004570: ATP-binding cassette domain-containing protein [K02017; EC 7.3.2.5]
  GO620_009255: ATP-binding cassette domain-containing protein [K05776]
  GO620_012480: ABC transporter permease/substrate-binding protein [K05845]
  GO620_012485: ABC transporter ATP-binding protein [K05847; EC 7.6.2.9]
  GO620_006925: MCE family protein [K02067]
  GO620_008810: MCE family protein [K02067]
  GO620_008800: ABC transporter permease [K02066]
  GO620_013445: ABC transporter permease [K02066]
  GO620_008805: ATP-binding cassette domain-containing protein [K02065]
  GO620_013450: ATP-binding cassette domain-containing protein [K02065]
  GO620_001705: ABC transporter permease [K09690]
  GO620_001710: ATP-binding cassette domain-containing protein [K09691; EC 7.5.2.14]
  GO620_009550: ABC transporter permease [K09808]
  GO620_012645: ABC transporter permease [K09808]
  GO620_005815: ABC transporter ATP-binding protein [K09810; EC 7.6.2.-]
  ccsA (GO620_009360): cytochrome c biogenesis protein CcsA [K02195]
  GO620_009370: heme exporter protein CcmB [K02194]
  GO620_013710: LptF/LptG family permease [K07091]
  GO620_004380: LptF/LptG family permease [K11720]
  lptB (GO620_014140): LPS export ABC transporter ATP-binding protein [K06861; EC 7.5.2.5]
  GO620_008955: cell division protein FtsX [K09811]
  GO620_006115: ATP-binding cassette domain-containing protein [K09812]
  GO620_013485: ABC transporter ATP-binding protein [K11085; EC 7.5.2.6]
  GO620_004765: ABC transporter ATP-binding protein [K18889]
  GO620_008970: ABC transporter ATP-binding protein [K18890]
  GO620_003080: peptidase domain-containing ABC transporter [K20344]
